# Klebsiella pneumoniae KP20194c

Carbohydrate-active enzymes of this genome, by CAZy family (locus or protein name [GenBank protein]).
Taxonomy ID: 573
Lineage: cellular organisms; Bacteria; Pseudomonadati; Pseudomonadota; Gammaproteobacteria; Enterobacterales; Enterobacteriaceae; Klebsiella; complex; Klebsiella pneumoniae
Glycoside Hydrolases (GH) in 75 proteins; GlycosylTransferases (GT) in 43 proteins; Polysaccharide Lyases (PL) in 1 proteins; Carbohydrate Esterases (CE) in 5 proteins; Carbohydrate-Binding Modules (CBM) in 13 proteins

GH1 (8): HUS02_18595 [QKT43326.1]; HUS02_05760 [QKT40987.1]; HUS02_11955 [QKT42107.1]; HUS02_04820 [QKT40804.1]; HUS02_08465 (AscB) [QKT41488.1]; HUS02_07195 [QKT41253.1]; HUS02_04410 [QKT40730.1]; HUS02_05675 [QKT40970.1]
GH2 (1): HUS02_13890 [QKT42464.1]
GH3 (2): HUS02_17095 (NagZ) [QKT43055.1]; HUS02_08505 (BglX) [QKT41496.1]
GH4 (7): HUS02_00115 [QKT39933.1]; HUS02_24140 [QKT44336.1]; HUS02_00490 [QKT40000.1]; HUS02_24865 [QKT44469.1]; HUS02_15385 [QKT42743.1]; HUS02_13455 [QKT42381.1]; HUS02_15955 [QKT42845.1]
GH5+CBM35 (1): HUS02_05670 [QKT40969.1]
GH8 (2): HUS02_01195 (BcsZ) [QKT40131.1]; HUS02_01155 [QKT40124.1]
GH13 (4): HUS02_09530 (AmyA) [QKT41676.1]; HUS02_12610 [QKT42231.1]; HUS02_24130 (TreC) [QKT44334.1]; HUS02_00910 [QKT40078.1]
GH18 (1): HUS02_16170 [QKT42887.1]
GH19 (1): HUS02_07130 [QKT41240.1]
GH23 (6): HUS02_15070 [QKT42686.1]; HUS02_04070 (MltC) [QKT44859.1]; HUS02_10140 (EmtA) [QKT41787.1]; HUS02_23105 (SltY) [QKT44153.1]; HUS02_25160 [QKT44525.1]; HUS02_06635 (MltF) [QKT41145.1]
GH23+CBM50+CBM50 (1): HUS02_21880 (MltD) [QKT43931.1]
GH24 (4): HUS02_06205 [QKT41069.1]; HUS02_15165 [QKT42702.1]; HUS02_16615 [QKT42968.1]; HUS02_18315 [QKT43276.1]
GH31 (2): HUS02_18570 [QKT43321.1]; HUS02_00480 (YicI) [QKT39998.1]
GH32 (2): HUS02_04760 [QKT44868.1]; HUS02_20340 [QKT43643.1]
GH33 (1): HUS02_13770 [QKT42442.1]
GH36 (1): HUS02_26385 [QKT44739.1]
GH37 (2): HUS02_10150 [QKT41789.1]; HUS02_01255 (TreF) [QKT40142.1]
GH39 (1): HUS02_08850 [QKT41562.1]
GH42 (1): HUS02_20785 [QKT43724.1]
GH43 (1): HUS02_22470 [QKT44031.1]
GH43+CBM91 (2): HUS02_23815 [QKT44277.1]; HUS02_03630 [QKT40589.1]
GH53 (1): HUS02_20790 [QKT43725.1]
GH77 (1): HUS02_01675 (MalQ) [QKT40222.1]
GH78 (2): HUS02_12685 [QKT42244.1]; HUS02_12340 [QKT42181.1]
GH102 (1): HUS02_05180 (MltA) [QKT40873.1]
GH103 (1): HUS02_05840 (MltB) [QKT41003.1]
GH105 (1): HUS02_09695 [QKT41703.1]
GH108 (2): HUS02_15505 [QKT42762.1]; HUS02_16805 [QKT43001.1]
GH186 (2): HUS02_17305 (MdoG) [QKT43091.1]; HUS02_12045 [QKT42125.1]
GHnc (8): HUS02_00915 [QKT40079.1]; HUS02_03815 [QKT40621.1]; HUS02_09280 [QKT41638.1]; HUS02_28710 [QKT45372.1]; HUS02_15440 [QKT42753.1]; HUS02_28620 [QKT45348.1]; HUS02_28115 [QKT45260.1]; HUS02_17140 (YceG) [QKT43063.1]
GT2 (11): HUS02_08950 [QKT41581.1]; HUS02_01135 (BcsA) [QKT40120.1]; HUS02_00780 [QKT40055.1]; HUS02_24805 (PgaC) [QKT44457.1]; HUS02_08835 [QKT41559.1]; HUS02_00715 [QKT40042.1]; HUS02_08960 [QKT41583.1]; HUS02_17300 (MdoH) [QKT43090.1]; HUS02_00705 [QKT40040.1]; HUS02_01185 (BcsA) [QKT44834.1]; HUS02_01370 (ArnC) [QKT40164.1]
GT4 (5): HUS02_08845 [QKT41561.1]; HUS02_08955 [QKT41582.1]; HUS02_08855 [QKT41563.1]; HUS02_00720 [QKT40043.1]; HUS02_00725 [QKT40044.1]
GT5 (1): HUS02_01625 (GlgA) [QKT40212.1]
GT9 (5): HUS02_00730 (RfaQ) [QKT40045.1]; HUS02_00760 (RfaF) [QKT40051.1]; HUS02_16280 [QKT44974.1]; HUS02_00740 [QKT40047.1]; HUS02_00755 (RfaC) [QKT40050.1]
GT19 (1): HUS02_22035 (LpxB) [QKT43954.1]
GT20 (1): HUS02_09680 (OtsA) [QKT41700.1]
GT26 (1): HUS02_25920 (RffM) [QKT44654.1]
GT28 (1): HUS02_22570 (MurG) [QKT44051.1]
GT30 (1): HUS02_00710 (WaaA) [QKT40041.1]
GT35 (2): HUS02_01670 (MalP) [QKT40221.1]; HUS02_01630 (GlgP) [QKT40213.1]
GT51 (4): HUS02_01770 (MrcA) [QKT40240.1]; HUS02_06805 (PbpC) [QKT41178.1]; HUS02_02610 (MtgA) [QKT40400.1]; HUS02_22190 (MrcB) [QKT43982.1]
GT56 (1): HUS02_25930 [QKT44656.1]
GT73 (1): HUS02_00750 [QKT40049.1]
GT83 (1): HUS02_01385 (ArnT) [QKT40167.1]
GT111+GT8 (1): HUS02_08940 [QKT41579.1]
GT119 (2): HUS02_22575 (FtsW) [QKT44052.1]; HUS02_19500 (MrdB) [QKT43483.1]
GT120 (1): HUS02_25925 (WzyE) [QKT44655.1]
GT121 (1): HUS02_00745 [QKT40048.1]
GTnc (1): HUS02_08840 [QKT41560.1]
PL22 (1): HUS02_04730 [QKT40788.1]
CE4 (1): HUS02_12900 (PuuE) [QKT42283.1]
CE4+GH153 (1): HUS02_24800 (PgaB) [QKT44456.1]
CE8 (1): HUS02_18900 [QKT43386.1]
CE9 (1): HUS02_19340 (NagA) [QKT43461.1]
CE11 (1): HUS02_22540 (LpxC) [QKT44045.1]
CBM34+GH13 (1): HUS02_21235 (MalZ) [QKT43812.1]
CBM41+CBM48+GH13 (1): HUS02_22210 (PulA) [QKT43985.1]
CBM48+GH13 (2): HUS02_01615 (GlgX) [QKT40210.1]; HUS02_01610 (GlgB) [QKT40209.1]
CBM50 (4): HUS02_05495 (NlpD) [QKT40934.1]; HUS02_04480 [QKT40743.1]; HUS02_09785 (MepM) [QKT41721.1]; HUS02_13235 (LysM) [QKT42345.1]